Pathway: Nucleocytoplasmic transport - Salpingoeca rosetta
KEGG pathway sre03013
Organism: Salpingoeca rosetta (Eukaryotes > Protists > other Opisthokonta > Choanoflagellates)
The steps and any description are KEGG's general ones. This genome's genes are matched to them by orthology.
Class: Genetic Information Processing > Translation

The exchange of molecules between the nucleus and cytoplasm is mediated through nuclear pore complexes (NPCs) embedded in the nuclear envelope. The NPC is composed of highly conserved, distinct structural modules: the inner pore ring, the cytoplasmic and nuclear rings as well as the cytoplasmic filaments and the nuclear basket. Nuclear transport receptors (e.g. importins and exportins) mediate translocation of cargos through the NPC. Cargo proteins harbouring a nuclear export signal (NES) bind to exportins and Ran-GTP to form an export complex in the nucleoplasm. Nuclear export of bulk mRNA is provided by the non-karyopherin transport proteins TAP-p15 in a Ran-GTP-independent manner. Several EJC factors are known to function in mRNA export.

## Genes
  PTSG_03810: uncharacterized protein [K14320]
  PTSG_00568: ATP-dependent RNA helicase eIF4A [K18655; EC 5.6.2.7]
  PTSG_07524: uncharacterized protein [K14298]
  PTSG_01367: uncharacterized protein [K14297]
  PTSG_03188: ran-binding protein 1 [K12172; EC 2.3.2.-]
  PTSG_11683: uncharacterized protein [K14319]
  PTSG_10373: ubiquitin carrier protein [K10577]
  PTSG_00713: SMT3 protein [K12160]
  PTSG_07107: uncharacterized protein [K14304]
  PTSG_06302: uncharacterized protein [K14004]
  PTSG_05584: uncharacterized protein [K14301]
  PTSG_05800: uncharacterized protein [K14305]
  PTSG_04032: uncharacterized protein [K14302]
  PTSG_09439: uncharacterized protein [K14306]
  PTSG_06669: uncharacterized protein [K14307]
  PTSG_09363: uncharacterized protein [K14308]
  PTSG_01927: uncharacterized protein [K14310]
  PTSG_00853: uncharacterized protein [K14311]
  PTSG_11090: uncharacterized protein [K14312]
  PTSG_11587: uncharacterized protein [K14309]
  PTSG_05477: uncharacterized protein [K14314]
  PTSG_01698: uncharacterized protein [K20724]
  PTSG_02512: uncharacterized protein [K09291]
  PTSG_10487: uncharacterized protein [K14295]
  PTSG_02777: uncharacterized protein [K15042]
  PTSG_05612: importin subunit alpha-B [K15042]
  PTSG_08127: importin subunit alpha [K15042]
  PTSG_08661: uncharacterized protein [K15042]
  PTSG_11556: uncharacterized protein [K14293]
  PTSG_01718: uncharacterized protein [K15436]
  PTSG_09041: uncharacterized protein [K15436]
  PTSG_10377: uncharacterized protein [K20222]
  PTSG_12904: uncharacterized protein [K20223]
  PTSG_02419: uncharacterized protein [K20224]
  PTSG_08485: uncharacterized protein [K25201]
  PTSG_11579: uncharacterized protein [K25202]
  PTSG_04428: nuclear export factor CRM1 [K14290]
  PTSG_03922: cellular apoptosis susceptibility protein [K18423]
  PTSG_00011: uncharacterized protein [K14288]
  PTSG_02852: uncharacterized protein [K25203]
  PTSG_12057: uncharacterized protein [K25204]
  PTSG_09205: uncharacterized protein [K18460]
  PTSG_06499: uncharacterized protein [K07936]
  PTSG_02256: elongation factor 1 alpha long form [K03231]
  PTSG_03185: CGI-07 protein [K07562]
  PTSG_10902: RNA-binding protein 8A [K12876]
  PTSG_00257: mago nashi domain-containing protein [K12877]
  PTSG_01640: eIF4AIII-PA [K13025; EC 5.6.2.7]
  PTSG_04759: histone deacetylase complex subunit [K14324]
  PTSG_10752: uncharacterized protein [K14325]
  PTSG_00373: uncharacterized protein [K13114]
  PTSG_03838: uncharacterized protein [K12881]
  PTSG_04097: uncharacterized protein [K12881]
  PTSG_07964: uncharacterized protein [K14327]
  PTSG_03615: uncharacterized protein [K14284]
  PTSG_01801: PWI domain-containing protein [K13171]
  PTSG_10070: uncharacterized protein [K14294]
  PTSG_04478: uncharacterized protein [K12878]
  PTSG_09236: uncharacterized protein [K12879]
  PTSG_12465: uncharacterized protein [K13174]
  PTSG_04626: uncharacterized protein [K13176]
  PTSG_11032: uncharacterized protein [K12880]
  PTSG_04833: uncharacterized protein
